Biotin biosynthesis in Bordetella flabilis

Class: Cofactor biosynthesis. Proteins placed by automatic annotation (unreviewed entries).

Sub-pathway: 7,8-diaminononanoate from 8-amino-7-oxononanoate (SAM route)
Step 1 of 1: adenosylmethionine--8-amino-7-oxononanoate transaminase (EC 2.6.1.62). Genes: bioA (BAU07_21730, A0A193GLD1)
  (8S)-8-amino-7-oxononanoate + S-adenosyl-L-methionine = S-adenosyl-4-methylsulfanyl-2-oxobutanoate + (7R,8S)-7,8-diammoniononanoate [RHEA:16861]

Sub-pathway: biotin from 7,8-diaminononanoate
Step 1 of 2: dethiobiotin synthase (EC 6.3.3.3). Genes: bioD (BAU07_21740, A0A193GIH3)
  (7R,8S)-7,8-diammoniononanoate + CO2 + ATP = (4R,5S)-dethiobiotin + ADP + phosphate + 3 H(+) [RHEA:15805]
Step 2 of 2: biotin synthase (EC 2.8.1.6). Genes: bioB (BAU07_21725, A0A193GH52)
  (4R,5S)-dethiobiotin + (sulfur carrier)-SH + 2 reduced [2Fe-2S]-[ferredoxin] + 2 S-adenosyl-L-methionine = (sulfur carrier)-H + biotin + 2 5'-deoxyadenosine + 2 L-methionine + 2 oxidized [2Fe-2S]-[ferredoxin] [RHEA:22060]

Not placed at a step:
Member: malonyl-[acyl-carrier protein] O-methyltransferase (EC 2.1.1.197). Genes: bioC (BAU07_24205, A0A193GKL6)
  malonyl-[ACP] + S-adenosyl-L-methionine = malonyl-[ACP] methyl ester + S-adenosyl-L-homocysteine [RHEA:17105]
Member: 8-amino-7-oxononanoate synthase (EC 2.3.1.47). Genes: bioF (BAU07_21735, A0A193GMK2)
  6-carboxyhexanoyl-[ACP] + L-alanine + H(+) = (8S)-8-amino-7-oxononanoate + holo-[ACP] + CO2 [RHEA:42288]
